A KEGG organism pathway
Organism: Enterococcus raffinosus (Prokaryotes > Bacteria > Bacilli > Enterococcus)
The steps and any description are KEGG's general ones. This genome's genes are matched to them by orthology.

[Genes]
J9537_08565: amino acid racemase [K01779; EC 5.1.1.13]

Name of this pathway: Nonribosomal peptide structures - Enterococcus raffinosus
KEGG pathway eraf01054
Class: Metabolism > Metabolism of terpenoids and polyketides
